Pathway: Toll and Imd signaling pathway - Vespa velutina (Asian hornet)
KEGG pathway vve04624
Organism: Vespa velutina (Asian hornet) (Eukaryotes > Animals > Insects > Hymenoptera)
The steps and any description are KEGG's general ones. This genome's genes are matched to them by orthology.
Class: Organismal Systems > Immune system

Insects, such as Drosophila, have evolved complex mechanisms to combat microbial infection. TOLL and IMD pathways are responsible for the immune response that functions through the production of antimicrobial peptides (AMPs). The TOLL pathway mainly detects fungi, Gram-positive bacteria and virulence factors (proteases et al.). Activation of the TOLL pathway results in degradation of Cactus and localization of Dorsal and Dif to the nucleus. On the other hand, the IMD pathway responses to Gram-negative bacteria and leads to the activation of Relish. Dorsal, Dif and Relish induce the transcriptional up-regulation of AMPs in the nucleus.

## Interactions and regulation (reference wiring, genes placed by orthology)
124947911 [GNBP3] activates 124946678 [MODSP]/124957924 [MODSP].
124956063 [PGRP]/124947444 [PGRP] activates 124946678 [MODSP]/124957924 [MODSP].
124956063 [PGRP]/124947444 [PGRP] binds 124949641 [GNBP1].
124949641 [GNBP1] activates 124946678 [MODSP]/124957924 [MODSP].
spz/spz5 activates Tl group (Tl, Toll-6, Tollo, Toll-7, 124950177 [TL]).
Tl group activates Myd88/124953888 [MYD88].
tub binds Myd88/124953888 [MYD88] and pll.
pll activates cact by phosphorylation.
cact binds Dl.
slmb activates cact by ubiquitination.
Dl activates 124952709 [DEF]/124950325 [DEF]/124950544 [DEF].
Duox activates Hydrogen peroxide.
Mekk1 activates lic by phosphorylation.
lic activates 124957784 [P38] by phosphorylation.
124957784 [P38] activates Atf-2 by phosphorylation.
eff binds Uev1A and Diap2.
Uev1A binds 124947165 [UBE2N].
Diap2 binds 124947165 [UBE2N].
Diap2 binds Imd and Dredd (ubiquitination).
Dredd activates Imd.
Imd activates 124953970 [MAP3K7].
124953970 [MAP3K7] activates 124949659 [MAP2K7] by phosphorylation.
124953970 [MAP3K7] binds Tab2.
124949659 [MAP2K7] activates bsk by phosphorylation.
124956536 [PIRK] inhibits 124952988 [PGRP-LC] and Imd.
124952988 [PGRP-LC] activates Imd.
IKKbeta activates Rel by phosphorylation.
casp inhibits Rel.
Rel activates 124956536 [PIRK].

## Genes
124947911: beta-1,3-glucan-binding protein-like [K20692]
124949641: beta-1,3-glucan-binding protein-like [K20697]
124956063: uncharacterized protein LOC124956063 [K01446]
124947444: peptidoglycan-recognition protein SA-like [K01446]
124946678: modular serine protease-like [K20674; EC 3.4.21.-]
124957924: modular serine protease-like [K20674; EC 3.4.21.-]
spz (124951613): neurotrophin 1 isoform X1 [K20694]
spz5 (124952765): protein spaetzle 5 isoform X1 [K20694]
spz (124946465): uncharacterized protein LOC124946465 [K20694]
Tl (124946679): protein toll [K18809]
Toll-6 (124947297): toll-like receptor 6 [K18809]
Tollo (124946947): toll-like receptor Tollo [K18809]
Toll-7 (124955065): toll-like receptor 7 [K18809]
124950177: toll-like receptor Tollo [K18809]
124953888: myeloid differentiation primary response protein MyD88-like isoform X1 [K04729]
Myd88 (124953979): myeloid differentiation primary response protein MyD88-like isoform X1 [K04729]
tub (124954004): protein Tube isoform X1 [K04733; EC 2.7.11.1]
pll (124947472): pelle-like serine/threonine-protein kinase pik-1 isoform X1 [K04730; EC 2.7.11.1]
cact (124951826): NF-kappa-B inhibitor cactus [K04734]
Dl (124948609): embryonic polarity protein dorsal-like isoform X1 [K09254]
slmb (124953161): beta-TrCP isoform X1 [K03362]
124952709: defensin-like [K20668]
124950325: defensin-1-like [K20668]
124950544: defensin-1-like [K20668]
124952988: peptidoglycan-recognition protein LC-like isoform X1 [K24075]
124956536: uncharacterized protein LOC124956536 [K20701]
eff (124952517): ubiquitin-conjugating enzyme E2-17 kDa [K06689; EC 2.3.2.23]
Diap2 (124955219): baculoviral IAP repeat-containing protein 7-like isoform X1 [K16060]
Uev1A (124953817): ubiquitin-conjugating enzyme E2 variant 2 [K10704]
124947165: ubiquitin-conjugating enzyme E2 N [K10580; EC 2.3.2.23]
Imd (124950787): protein immune deficiency isoform X1 [K20699]
Dredd (124956357): caspase-8 [K04398; EC 3.4.22.61]
124953970: mitogen-activated protein kinase kinase kinase 7-like [K04427; EC 2.7.11.25]
Tab2 (124951260): TGF-beta-activated kinase 1 and MAP3K7-binding protein 3 isoform X1 [K04404]
Mekk1 (124955818): mitogen-activated protein kinase kinase kinase 4 isoform X1 [K04428; EC 2.7.11.25]
lic (124954901): dual specificity mitogen-activated protein kinase kinase 6 [K04432; EC 2.7.12.2]
124957784: mitogen-activated protein kinase p38b-like [K04441; EC 2.7.11.24]
Atf-2 (124946392): cyclic AMP-dependent transcription factor ATF-2 [K04450]
Duox (124946379): dual oxidase isoform X1 [K13411; EC 1.6.3.1, 1.11.1.-]
124949659: dual specificity mitogen-activated protein kinase kinase 7-like isoform X1 [K04431; EC 2.7.12.2]
bsk (124953616): stress-activated protein kinase JNK isoform X1 [K04440; EC 2.7.11.24]
Jra (124953637): transcription factor Jun-like isoform X1 [K04448]
124953638: transcription factor Jun-like isoform X1 [K04448]
kay (124955780): transcription factor kayak isoform X1 [K09031]
IKKbeta (124953363): inhibitor of nuclear factor kappa-B kinase subunit alpha-like isoform X1 [K07209; EC 2.7.11.10]
124957137: ankyrin-2-like [K09255]
124951526: uncharacterized protein LOC124951526 isoform X1 [K09255]
Rel (124948989): nuclear factor NF-kappa-B p100 subunit isoform X1 [K02580]
casp (124949789): FAS-associated factor 1 isoform X1 [K20703]
